A KEGG organism pathway
Organism: Chrysemys picta (western painted turtle) (Eukaryotes > Animals > Reptiles > Testudines)
The steps and any description are KEGG's general ones. This genome's genes are matched to them by orthology.

Reactions:
  Thiamin monophosphate => Thiamine. Thiamin monophosphate + H2O <=> Thiamine + Orthophosphate (R02135, EC 3.1.3.1, 3.1.3.2). Catalysed by alkaline phosphatase: ALPL (101933822), 101937731, 101938013; low molecular weight phosphotyrosine protein phosphatase: ACP1 (101934874).
  Thiamine => Thiamin diphosphate. ATP + Thiamine <=> AMP + Thiamin diphosphate (R00619, EC 2.7.6.2). Catalysed by thiamine pyrophosphokinase: TPK1 (101938746).
  Thiamin diphosphate => Thiamin monophosphate. Thiamin diphosphate + H2O <=> Thiamin monophosphate + Orthophosphate (R00615, EC 3.6.1.15). Catalysed by nucleoside-triphosphatase: NTPCR (101938101).
  Thiamin triphosphate => Thiamin diphosphate. Thiamin triphosphate + H2O <=> Thiamin diphosphate + Orthophosphate (R00618, EC 3.6.1.28). Catalysed by thiamine-triphosphatase: 101954166.
  Thiamin diphosphate => Thiamin triphosphate. Thiamin diphosphate + ADP <=> Thiamin triphosphate + AMP (R11319, EC 2.7.4.3). Catalysed by adenylate kinase: AK7 (101938948), AK1 (101939006), AK5 (101942396), 101942472, AK8 (101945187), AK4 (101948593), AK2 (101952865).
  [Enzyme]-cysteine + L-Cysteine => [Enzyme]-S-sulfanylcysteine. [Enzyme]-cysteine + L-Cysteine <=> [Enzyme]-S-sulfanylcysteine + L-Alanine (R07460, EC 2.8.1.7). Catalysed by cysteine desulfurase: NFS1 (101947082).

The pathway described above: Thiamine metabolism - Chrysemys picta (western painted turtle)
KEGG pathway cpic00730
Class: Metabolism > Metabolism of cofactors and vitamins
